Phosphatidylethanolamine biosynthesis in Streptomyces cupreus

Class: Phospholipid metabolism. Proteins placed by automatic annotation (unreviewed entries).

Sub-pathway: phosphatidylethanolamine from CDP-diacylglycerol
Step 2 of 2: phosphatidylserine decarboxylase (EC 4.1.1.65). Genes: psd (H4N64_27660, A0A7X1ME18)
  a 1,2-diacyl-sn-glycero-3-phospho-L-serine + H(+) = a 1,2-diacyl-sn-glycero-3-phosphoethanolamine + CO2 [RHEA:20828]
